# Integrated stress response (ISR) signaling pathway - Oreochromis niloticus (Nile tilapia)
KEGG pathway onl04156
Organism: Oreochromis niloticus (Nile tilapia) (Eukaryotes > Animals > Fishes > other Teleostei)
Projected from a reference pathway through KEGG orthologs, so not all of it need apply to this organism.
Class: Cellular Processes > Cell growth and death

[Genes]
- eif2s1b (100696887): eukaryotic translation initiation factor 2 subunit 1 [K03237]
- eif2s2 (100711375): eukaryotic translation initiation factor 2 subunit 2 [K03238]
- eif2b1 (100712493): translation initiation factor eIF-2B subunit alpha [K03239]
- eif2b5 (100697298): translation initiation factor eIF-2B subunit epsilon [K03240]
- eif2b3 (100709571): translation initiation factor eIF-2B subunit gamma [K03241]
- eif2s3 (100709820): translation initiation factor 2 subunit 3 [K03242]
- eif2b4 (100691675): translation initiation factor eIF-2B subunit delta [K03680]
- eif2b2 (100708663): translation initiation factor eIF-2B subunit beta [K03754]
- hspa9 (100708580): stress-70 protein, mitochondrial [K04043]
- hspd1 (100696752): 60 kDa heat shock protein, mitochondrial [K04077; EC 5.6.1.7]
- hsp90ab1 (100696358): heat shock protein HSP 90-beta [K04079]
- hsp90aa1.2 (100701982): heat shock protein HSP 90-alpha [K04079]
- hsp90aa1.1 (100702247): heat shock protein HSP 90-alpha 1 [K04079]
- atf4b (100706109): cyclic AMP-dependent transcription factor ATF-4 [K04374]
- atf4a (100711796): cyclic AMP-dependent transcription factor ATF-4 isoform X2 [K04374]
- ddit3 (100711221): DNA damage-inducible transcript 3 protein isoform X1 [K04452]
- tnfrsfa (100697530): tumor necrosis factor receptor superfamily member 10A/B [K04722]
- hdr (100706660): tumor necrosis factor receptor superfamily member 10A/B [K04722]
- ppp1cc (100689853): serine/threonine-protein phosphatase PP1-gamma catalytic subunit [K06269; EC 3.1.3.16]
- ppp1caa (100691882): serine/threonine-protein phosphatase alpha-2 isoform [K06269; EC 3.1.3.16]
- 100692155: serine/threonine-protein phosphatase PP1-beta catalytic subunit [K06269; EC 3.1.3.16]
- 100692170: serine/threonine-protein phosphatase PP1-beta catalytic subunit [K06269; EC 3.1.3.16]
- ppp1cab (100706881): serine/threonine-protein phosphatase alpha-2 isoform [K06269; EC 3.1.3.16]
- 109196021: serine/threonine-protein phosphatase PP1-beta catalytic subunit isoform X1 [K06269; EC 3.1.3.16]
- mtor (100700382): serine/threonine-protein kinase mTOR [K07203; EC 2.7.11.1]
- rptor (100703173): regulatory associated protein of mTOR [K07204]
- chac1 (100699638): glutathione-specific gamma-glutamylcyclotransferase 1 [K07232; EC 4.3.2.7]
- 100704429: glutathione-specific gamma-glutamylcyclotransferase 1 [K07232; EC 4.3.2.7]
- chac2 (100710035): glutathione-specific gamma-glutamylcyclotransferase 2 [K07232; EC 4.3.2.7]
- mlst8 (100705649): target of rapamycin complex subunit LST8 [K08266]
- ddit4 (100696517): DNA-damage-inducible transcript 4 [K08270]
- 100699412: DNA-damage-inducible transcript 4 [K08270]
- 100694559: gamma-aminobutyric acid receptor-associated protein-like 2 [K08341]
- zgc:92606 (100697001): gamma-aminobutyric acid receptor-associated protein-like 1 [K08341]
- lonp1 (100708000): lon protease homolog, mitochondrial [K08675; EC 3.4.21.53]
- eif2ak3 (100691545): eukaryotic translation initiation factor 2-alpha kinase 3 [K08860; EC 2.7.11.1]
- atf3 (100702991): activating transcription factor 3 [K09032]
- atf5b (100695966): activating transcription factor 5 [K09044]
- 100689964: endoplasmic reticulum chaperone BiP-like [K09490; EC 5.6.1.10]
- 100699628: endoplasmic reticulum chaperone BiP [K09490; EC 5.6.1.10]
- 100705893: endoplasmic reticulum chaperone BiP-like [K09490; EC 5.6.1.10]
- 100706160: endoplasmic reticulum chaperone BiP [K09490; EC 5.6.1.10]
- 100706421: endoplasmic reticulum chaperone BiP [K09490; EC 5.6.1.10]
- 100706688: endoplasmic reticulum chaperone BiP-like [K09490; EC 5.6.1.10]
- 100706959: endoplasmic reticulum chaperone BiP-like [K09490; EC 5.6.1.10]
- 100708428: endoplasmic reticulum chaperone BiP [K09490; EC 5.6.1.10]
- 100709372: endoplasmic reticulum chaperone BiP-like [K09490; EC 5.6.1.10]
- 109201530: endoplasmic reticulum chaperone BiP-like [K09490; EC 5.6.1.10]
- telo2 (100695978): telomere length regulation protein TEL2 homolog [K11137]
- KEH09_t06 (64988528): tRNA Met [K14230]
- akt1s1 (100689736): proline-rich AKT1 substrate 1 [K16184]
- eif2ak1 (100708945): eukaryotic translation initiation factor 2-alpha kinase 1 isoform X1 [K16194; EC 2.7.11.1]
- eif2ak2 (100691607): interferon-induced, double-stranded RNA-activated protein kinase [K16195; EC 2.7.11.1]
- 100700343: interferon-induced, double-stranded RNA-activated protein kinase isoform X1 [K16195; EC 2.7.11.1]
- eif2ak4 (100704164): eIF-2-alpha kinase GCN2 isoform X1 [K16196; EC 2.7.11.1]
- 100696563: protein phosphatase 1 regulatory subunit 15A [K17558]
- ppp1r15b (102082074): protein phosphatase 1 regulatory subunit 15B [K17558]
- trib3 (100700105): tribbles homolog 3 [K19518]
- 100694675: growth factor receptor-bound protein 10 isoform X1 [K20064]
- grb10b (100703704): growth factor receptor-bound protein 10 isoform X2 [K20064]
- si:dkeyp-97e7.9 (100700548): DEP domain-containing mTOR-interacting protein [K20402]
- deptor (100712033): DEP domain-containing mTOR-interacting protein [K20402]
- tti1 (100703898): TELO2-interacting protein 1 homolog [K20403]
- fgf21 (100703128): fibroblast growth factor 21 [K22429]
- chchd2 (100692228): coiled-coil-helix-coiled-coil-helix domain-containing protein 2 [K22758]
- 109205000: coiled-coil-helix-coiled-coil-helix domain-containing protein 2 [K22758]
- chchd10 (100703844): coiled-coil-helix-coiled-coil-helix domain-containing protein 10 [K22759]
- oma1 (100709850): metalloendopeptidase OMA1, mitochondrial isoform X1 [K23010; EC 3.4.24.-]
